Pathway: Aminoacyl-tRNA biosynthesis - Ignatzschineria larvae
KEGG pathway ilv00970
Organism: Ignatzschineria larvae (Prokaryotes > Bacteria > other Gammaproteobacteria > Ignatzschineria)
The steps and any description are KEGG's general ones. This genome's genes are matched to them by orthology.
Only part of this genome's gene assignments is listed here.
Class: Genetic Information Processing > Translation

Reactions:
L-Tyrosine => L-Tyrosyl-tRNA(Tyr). ATP + L-Tyrosine + tRNA(Tyr) <=> AMP + Diphosphate + L-Tyrosyl-tRNA(Tyr) (R02918, EC 6.1.1.1). Catalysed by tyrosyl-tRNA synthetase: tyrS (WMO13_04480).
L-Alanine => L-Alanyl-tRNA. ATP + L-Alanine + tRNA(Ala) <=> AMP + Diphosphate + L-Alanyl-tRNA (R03038, EC 6.1.1.7). Catalysed by alanyl-tRNA synthetase: alaS (WMO13_04570).
L-Arginine => L-Arginyl-tRNA(Arg). ATP + L-Arginine + tRNA(Arg) <=> AMP + Diphosphate + L-Arginyl-tRNA(Arg) (R03646, EC 6.1.1.19). Catalysed by arginyl-tRNA synthetase: argS (WMO13_10435).
L-Asparaginyl-tRNA(Asn) => L-Aspartyl-tRNA(Asn). L-Asparaginyl-tRNA(Asn) + L-Glutamate + Orthophosphate + ADP <=> L-Aspartyl-tRNA(Asn) + L-Glutamine + ATP + H2O (R04212, EC 6.3.5.6). Catalysed by aspartyl-tRNA(Asn)/glutamyl-tRNA(Gln) amidotransferase subunit A: gatA (WMO13_03795); aspartyl-tRNA(Asn)/glutamyl-tRNA(Gln) amidotransferase subunit B: gatB (WMO13_03800); aspartyl-tRNA(Asn)/glutamyl-tRNA(Gln) amidotransferase subunit C: gatC (WMO13_03790).
L-Cysteine => L-Cysteinyl-tRNA(Cys). ATP + L-Cysteine + tRNA(Cys) <=> AMP + Diphosphate + L-Cysteinyl-tRNA(Cys) (R03650, EC 6.1.1.16). Catalysed by cysteinyl-tRNA synthetase: cysS (WMO13_03695).
Glutaminyl-tRNA => L-Glutamyl-tRNA(Gln). Glutaminyl-tRNA + L-Glutamate + Orthophosphate + ADP <=> L-Glutamyl-tRNA(Gln) + L-Glutamine + ATP + H2O (R03905, EC 6.3.5.7). Catalysed by aspartyl-tRNA(Asn)/glutamyl-tRNA(Gln) amidotransferase subunit A: gatA; aspartyl-tRNA(Asn)/glutamyl-tRNA(Gln) amidotransferase subunit B: gatB; aspartyl-tRNA(Asn)/glutamyl-tRNA(Gln) amidotransferase subunit C: gatC.
Glycine => Glycyl-tRNA(Gly). ATP + Glycine + tRNA(Gly) <=> AMP + Diphosphate + Glycyl-tRNA(Gly) (R03654, EC 6.1.1.14). Catalysed by glycyl-tRNA synthetase alpha chain: glyQ (WMO13_08045); glycyl-tRNA synthetase beta chain: glyS (WMO13_00505).
L-Histidine => L-Histidyl-tRNA(His). ATP + L-Histidine + tRNA(His) <=> AMP + Diphosphate + L-Histidyl-tRNA(His) (R03655, EC 6.1.1.21). Catalysed by histidyl-tRNA synthetase: hisS (WMO13_07780).
L-Isoleucine => L-Isoleucyl-tRNA(Ile). ATP + L-Isoleucine + tRNA(Ile) <=> AMP + Diphosphate + L-Isoleucyl-tRNA(Ile) (R03656, EC 6.1.1.5). Catalysed by isoleucyl-tRNA synthetase: ileS (WMO13_01185).
L-Leucine => L-Leucyl-tRNA. ATP + L-Leucine + tRNA(Leu) <=> AMP + Diphosphate + L-Leucyl-tRNA (R03657, EC 6.1.1.4). Catalysed by leucyl-tRNA synthetase: leuS (WMO13_05525).
L-Lysine => L-Lysyl-tRNA. ATP + L-Lysine + tRNA(Lys) <=> AMP + Diphosphate + L-Lysyl-tRNA (R03658, EC 6.1.1.6). Catalysed by lysyl-tRNA synthetase, class II: lysS (WMO13_03950).
L-Methionine => L-Methionyl-tRNA. ATP + L-Methionine + tRNA(Met) <=> AMP + Diphosphate + L-Methionyl-tRNA (R03659, EC 6.1.1.10). Catalysed by methionyl-tRNA synthetase: metG (WMO13_09050).
L-Methionyl-tRNA + 10-Formyltetrahydrofolate <=> Tetrahydrofolate + N-Formylmethionyl-tRNA (R03940, EC 2.1.2.9). Catalysed by methionyl-tRNA formyltransferase: fmt (WMO13_03300).
L-Phenylalanine => L-Phenylalanyl-tRNA(Phe). ATP + L-Phenylalanine + tRNA(Phe) <=> AMP + Diphosphate + L-Phenylalanyl-tRNA(Phe) (R03660, EC 6.1.1.20). Catalysed by phenylalanyl-tRNA synthetase alpha chain: pheS (WMO13_01850); phenylalanyl-tRNA synthetase beta chain: pheT (WMO13_01855).
L-Serine => L-Seryl-tRNA(Ser). ATP + L-Serine + tRNA(Ser) <=> AMP + Diphosphate + L-Seryl-tRNA(Ser) (R03662, EC 6.1.1.11). Catalysed by seryl-tRNA synthetase: serS (WMO13_04495).
L-Threonine => L-Threonyl-tRNA(Thr). ATP + L-Threonine + tRNA(Thr) <=> AMP + Diphosphate + L-Threonyl-tRNA(Thr) (R03663, EC 6.1.1.3). Catalysed by threonyl-tRNA synthetase: thrS (WMO13_01830).
L-Tryptophan => L-Tryptophanyl-tRNA(Trp). ATP + L-Tryptophan + tRNA(Trp) <=> AMP + Diphosphate + L-Tryptophanyl-tRNA(Trp) (R03664, EC 6.1.1.2). Catalysed by tryptophanyl-tRNA synthetase: trpS (WMO13_01490).
L-Aspartate => L-Aspartyl-tRNA(Asp). tRNA(Asp) + L-Aspartate + ATP <=> L-Aspartyl-tRNA(Asp) + Diphosphate + AMP (R05577, EC 6.1.1.12). Catalysed by aspartyl-tRNA synthetase: aspS (WMO13_00070).
L-Glutamate => L-Glutamyl-tRNA(Glu). tRNA(Glu) + L-Glutamate + ATP <=> L-Glutamyl-tRNA(Glu) + Diphosphate + AMP (R05578, EC 6.1.1.17). Catalysed by glutamyl-tRNA synthetase: gltX (WMO13_08635).
L-Serine => L-Seryl-tRNA(Sec). ATP + L-Serine + tRNA(Sec) <=> AMP + Diphosphate + L-Seryl-tRNA(Sec) (R08218, EC 6.1.1.11). Catalysed by seryl-tRNA synthetase: serS.

Other genes on the map:
WMO13_09320: tRNA-Arg [K14219]
WMO13_09285: tRNA-Asn [K14220]
WMO13_06250: tRNA-Cys [K14222]
WMO13_08175: tRNA-Trp [K14235]
